Ectoine biosynthesis in Salinisphaera shabanensis E1L3A

Class: Amine and polyamine biosynthesis. Proteins placed by automatic annotation (unreviewed entries).

Sub-pathway: L-ectoine from L-aspartate 4-semialdehyde
Step 1 of 3: diaminobutyrate--2-oxoglutarate transaminase (EC 2.6.1.76). Genes: ectB (SSPSH_002340, U2EK44)
  L-2,4-diaminobutanoate + 2-oxoglutarate = L-aspartate 4-semialdehyde + L-glutamate [RHEA:11160]
Step 2 of 3: diaminobutyrate acetyltransferase (EC 2.3.1.178). Genes: ectA (SSPSH_002339, U2E470)
  L-2,4-diaminobutanoate + acetyl-CoA = (2S)-4-acetamido-2-aminobutanoate + CoA + H(+) [RHEA:16901]
Step 3 of 3: ectoine synthase (EC 4.2.1.108). Genes: SSPSH_000402 (U2EQF6), ectC (SSPSH_002341, U2FWM1)
  (2S)-4-acetamido-2-aminobutanoate = L-ectoine + H2O [RHEA:17281]
